Organism: Corallococcus carmarthensis. Proteins placed by automatic annotation (unreviewed entries).

Sub-pathway: (S)-3-hydroxy-3-methylglutaryl-CoA from (R)-mevalonate
Step 1 of 1: hydroxymethylglutaryl-CoA reductase (EC 1.1.1.88). Genes: D7X32_10940 (A0A3A8KB07)
  (R)-mevalonate + 2 NAD(+) + CoA = (3S)-3-hydroxy-3-methylglutaryl-CoA + 2 NADH + 2 H(+) [RHEA:14833]

Pathway: (R)-mevalonate degradation (metabolic intermediate metabolism) in Corallococcus carmarthensis.
